# Amino acid metabolism > biosynthesis > aspartate family > aspartate-derived amino acids > isoleucine > methionine gamma-lyase

Organism: Medicago truncatula
Source: MapMan bin assignment (PLAZA 5.0)

Genes assigned to this bin (2):
- Medtr1g077890
- Medtr3g080850

Identifier: 4.1.2.2.8.2
Parent bin: Amino acid metabolism > biosynthesis > aspartate family > aspartate-derived amino acids > isoleucine
